Cytoskeleton organisation > microfilament network > actin filament protein
Digitaria exilis, MapMan bin assignment (PLAZA 5.0)

Identifier: 20.2.1
Parent bin: Cytoskeleton organisation > microfilament network

Genes assigned to this bin (16):
Dexi3A01G0003760, Dexi3A01G0008170, Dexi3A01G0022620, Dexi3B01G0003800, Dexi3B01G0008190, Dexi3B01G0023320, Dexi5A01G0033410, Dexi5A01G0039810, Dexi5B01G0033600, Dexi5B01G0039460, Dexi8A01G0004030, Dexi8B01G0003460, Dexi9A01G0011060, Dexi9A01G0018590, Dexi9B01G0010590, Dexi9B01G0018060
